Anaplerotic Reactions in Altibacter lentus JL2010
Subsystem of EMBL GEMs Altibacter lentus JL2010, a genome-scale metabolic model of Altibacter lentus JL2010. It holds 4 reactions and 6 genes.
The model file names no subsystems; reactions are grouped by the subsystem or pathway that their identifiers have in BiGG, VMH, KEGG or MetaCyc, so a group may be only a fragment of its pathway.

1. Malic enzyme (NADP) (ME2), EC 1.1.1.40
   L-Malate + NADP+ -> CO2 + NADPH + Pyruvate  (cytosol)
   Genes: WP_034259624.1

2. Inorganic diphosphatase (PPA), EC 3.6.1.1
   H2O + Diphosphate -> H+ + 2 Phosphate  (cytosol)
   Genes: WP_034257663.1 or WP_034258098.1 or WP_034259476.1 or WP_034260857.1

3. Inorganic triphosphatase (PPA2), EC 3.6.1.25
   H2O + Inorganic triphosphate -> H+ + Phosphate + Diphosphate  (cytosol)
   Genes: WP_034258098.1 or WP_034260857.1

4. Phosphoenolpyruvate carboxykinase (PPCK), EC 4.1.1.49
   ATP + Oxaloacetate -> ADP + CO2 + Phosphoenolpyruvate  (cytosol)
   Genes: WP_034260370.1